Organism: Streptomyces aquilus. Proteins placed by automatic annotation (unreviewed entries).

Sub-pathway: prephenate from chorismate
Step 1 of 1: chorismate mutase (EC 5.4.99.5). Genes: EJC51_34595 (A0A3Q9C6T0)
  chorismate = prephenate [RHEA:13897]

Pathway: prephenate biosynthesis (metabolic intermediate biosynthesis) in Streptomyces aquilus.
